Organism: Mediterraneibacter gnavus CC55_001C. Proteins placed by automatic annotation (unreviewed entries).

Sub-pathway: S-adenosyl-L-methionine from L-methionine
Step 1 of 1: methionine adenosyltransferase (EC 2.5.1.6). Genes: metK (HMPREF1201_02002, A0A829NR54), metK (HMPREF1201_00384, A0A829NY24)
  L-methionine + ATP + H2O = S-adenosyl-L-methionine + phosphate + diphosphate [RHEA:21080]

Pathway: S-adenosyl-L-methionine biosynthesis (amino-acid biosynthesis) in Mediterraneibacter gnavus CC55_001C.
